KBase model GCF_000022045.1, a genome-scale metabolic model of Cyanothece sp. PCC 7425: subsystems with one or two reactions
The model file names no subsystems; reactions are grouped by the subsystem or pathway that their identifiers have in BiGG, VMH, KEGG or MetaCyc, so a group may be only a fragment of its pathway.

superpathway of (Kdo)2-lipid A biosynthesis
- D-Arabinose5-phosphate ⇌ D-Ribulose5-phosphate in the cytosol. D-arabinose-5-phosphate aldose-ketose-isomerase (EC 5.3.1.13), encoded by CYAN7425_RS19620.

(aminomethyl)phosphonate degradation
- H2O + PPi → 2 Phosphate + H+ in the cytosol. diphosphate phosphohydrolase (EC 3.6.1.1), encoded by CYAN7425_RS22940 and CYAN7425_RS22920 and CYAN7425_RS07125.

Cysteine Metabolism
- H2S2O3 + O-Acetyl-L-serine + trdrd → Acetate + H+ + Sulfite + L-Cysteine + trdox in the cytosol. O3-acetyl-L-serine:thiosulfate 2-amino-2-carboxyethyltransferase (reducing, L-cysteine-forming) (EC 2.5.1.47, 2.5.1.49), encoded by CYAN7425_RS13050 and CYAN7425_RS23685 and CYAN7425_RS06620.

Taurine and hypotaurine metabolism
- ATP + Acetate ⇌ ADP + Acetylphosphate in the cytosol. ATP:acetate phosphotransferase (EC 2.7.2.1, 2.7.2.15), encoded by CYAN7425_RS09910.
- Phosphate + Acetyl-CoA ⇌ CoA + Acetylphosphate in the cytosol. acetyl-CoA:phosphate acetyltransferase (EC 2.3.1.8), encoded by CYAN7425_RS21020.

Polycyclic aromatic hydrocarbon degradation
- NADH + O2 + 2 H+ + 1-Hydroxy-2-naphthoate → H2O + NAD + CO2 + 1,2-Naphthalenediol in the cytosol. 1-hydroxy-2-naphthoate,NADH:oxygen oxidoreductase (2-hydroxylating, decarboxylating) (EC 1.14.13.1, 1.14.13.135), encoded by CYAN7425_RS06560.

Transport, Vacuolar
- H2O [cytosol] → H2O [extracellular space]. H2Ot5, no gene assigned.
- L-Glutamate [extracellular space] + H+ [extracellular space] ⇌ L-Glutamate [cytosol] + H+ [cytosol]. GLUt2, encoded by CYAN7425_RS09555 and CYAN7425_RS15090.

Inositol phosphate metabolism
- H2O + Inositol 1-phosphate → Phosphate + L-Inositol in the cytosol. 1D-myo-Inositol 1-phosphate phosphohydrolase (EC 3.1.3.25), encoded by CYAN7425_RS18125.
- H2O + Inositol 4-phosphate → Phosphate + L-Inositol in the cytosol. 1D-myo-Inositol 4-phosphate phosphohydrolase (EC 3.1.3.25), encoded by CYAN7425_RS18125.

Purine and Pyrimidine Biosynthesis
- S-Dihydroorotate + Menaquinone 8 → Orotate + Menaquinol 8 in the cytosol. dihydroorotic acid (menaquinone-8) (EC 1.3.3.1), encoded by CYAN7425_RS03085.

Transport, extracellular
- Ca2+ [cytosol] + H+ [extracellular space] ⇌ Ca2+ [extracellular space] + H+ [cytosol]. calcium transport in/out via proton antiporter (EC 2.A.19.-.-), encoded by CYAN7425_RS13760.
- H+ [extracellular space] + L-Lactate [extracellular space] ⇌ H+ [cytosol] + L-Lactate [cytosol]. L-lactate reversible transport via proton symport, encoded by CYAN7425_RS18160.

poly(ribitol phosphate) wall teichoic acid biosynthesis I (B. subtilis)
- UDP-N-acetyl-D-mannosamine + Undecaprenyl diphospho N-acetyl-glucosamine ⇌ UDP + N-Acetyl-beta-D-mannosaminyl-1,4-N-acetyl-D- glucosaminyldiphosphoundecaprenol in the cytosol. UDP-N-acetyl-D-mannosamine:N-acetyl-beta-D-glucosaminyldiphosphoundecaprenol beta-1,4-N-acetylmannosaminyltransferase (EC 2.4.1.187), encoded by CYAN7425_RS09660.

Cyanoamino acid metabolism
- L-Glutamate + L-3-Cyanoalanine ⇌ H2O + gamma-Glutamyl-beta-cyanoalanine in the cytosol. (5-Glutamyl)-peptide:amino-acid 5-glutamyltransferase (EC 2.3.2.2), encoded by CYAN7425_RS22505.

Butirosin and neomycin biosynthesis
- NADH + FMN + 2 H+ → NAD + FMNH2 in the cytosol. FMNH2:NAD+ oxidoreductase (EC 1.5.1.-, 1.5.1.29, 1.5.1.39), encoded by CYAN7425_RS18605.

Teichoic acid biosynthesis
- Isopentenyldiphosphate + all-trans-Hexaprenyl diphosphate → PPi + H+ + all-trans-Heptaprenyl diphosphate in the cytosol. trans-hexaprenyltranstransferase (EC 2.5.1.-, 2.5.1.30), encoded by CYAN7425_RS22770.

superpathway of phospholipid biosynthesis I (bacteria)
- Glycerol-3-phosphate + strcoa → CoA + 1-octadecanoyl-sn-glycerol 3-phosphate in the cytosol. acyl-CoA:sn-glycerol-3-phosphate 1-O-acyltransferase (EC 2.3.1.15), encoded by CYAN7425_RS00250 and CYAN7425_RS11335.

Peptidoglycan Metabolism
- ATP + NH3 + Undecaprenyl-diphospho-N-acetylmuramoyl-(N-acetylglucosamine)-L-alanyl-D-glutamyl-L-lysyl-D-alanyl-D-alanine → ADP + Phosphate + H+ + Undecaprenyl-diphospho-N-acetylmuramoyl-(N-acetylglucosamine)-L-alanyl-D-glutaminyl-L-lysyl-D-alanyl-D-alanine in the cytosol. Undecaprenyl-diphospho-N-acetylmuramoyl-(N-acetylglucosamine)- (EC 6.3.1.2), encoded by CYAN7425_RS08115 and CYAN7425_RS00425.

Aminobenzoate degradation
- H2O + Benzamide → NH3 + Benzoate in the cytosol. Acylamide aminohydrolase (EC 3.5.1.4), encoded by CYAN7425_RS08805.
- H2O + 4-Nitrophenyl phosphate → Phosphate + PNP in the cytosol. 4-Nitrophenyl phosphate phosphohydrolase (EC 3.1.3.1, 3.1.3.2, 3.1.3.41), encoded by CYAN7425_RS06240 and CYAN7425_RS19915.

Sulfur metabolism
- APS + trdrd → AMP + H+ + Sulfite + trdox in the cytosol. AMP,sulfite:thioredoxin-disulfide oxidoreductase(adenosine-5'-phosphosulfate-forming) (EC 1.8.4.10), encoded by CYAN7425_RS13105 and CYAN7425_RS15310.
- 3-phosphoadenylylsulfate + trdrd → Adenosine 3-5-bisphosphate + H+ + Sulfite + trdox in the cytosol. adenosine 3',5'-bisphosphate,sulfite:oxidized-thioredoxin oxidoreductase (3'-phosphoadenosine-5'-phosphosulfate -forming) (EC 1.8.4.8), encoded by CYAN7425_RS13105 and CYAN7425_RS15310.

Synthesis and degradation of ketone bodies
- H2O + Acetyl-CoA + Acetoacetyl-CoA → CoA + H+ + HMG-CoA in the cytosol. acetyl-CoA:acetoacetyl-CoA C-acetyltransferase (thioester-hydrolysing, carboxymethyl-forming) (EC 2.3.3.10, 4.1.3.5), encoded by CYAN7425_RS13205.

Transport, periplasmatic
- H+ [extracellular space] + Uridine [extracellular space] ⇌ H+ [cytosol] + Uridine [cytosol]. Uridine permease, encoded by CYAN7425_RS05665.

Lipoic acid metabolism
- ATP + Lipoate ⇌ PPi + Lipoyl-AMP in the cytosol. ATP:lipoate adenylyltransferase (EC 2.7.7.63), encoded by CYAN7425_RS22280.

superoxide radicals degradation
- 2 H+ + 2 O2- → O2 + H2O2 in the cytosol. Superoxide:superoxide oxidoreductase (EC 1.15.1.1), encoded by CYAN7425_RS13820 or CYAN7425_RS07205.

superpathway of chorismate metabolism
- H2O + GTP → Formate + H+ + 7,8-Dihydroneopterin 3'-triphosphate in the cytosol. GTP 7,8-8,9-dihydrolase (EC 3.5.4.16), encoded by CYAN7425_RS00985.
- 1-4-Dihydroxy-2-naphthoate + Farnesylfarnesylgeraniol → CO2 + PPi + 2-Demethylmenaquinol 8 in the cytosol. 1,4-dihydroxy-2-naphthoate octaprenyltransferase (EC 2.5.1.74), no gene assigned.

choline-O-sulfate degradation
- H2O + Choline sulfate → Sulfate + H+ + Choline in the cytosol. Choline sulfate sulfohydrolase (EC 3.1.6.6), encoded by CYAN7425_RS21255.

TCA cycle VII (acetate-producers)
- L-Malate + Ubiquinone-8 → Oxaloacetate + Ubiquinol-8 in the cytosol. FAD-dependent malate dehydrogenase (EC 1.1.5.4, 1.1.99.16), encoded by CYAN7425_RS16795.

Tyrosine metabolism
- H2O + O2 + Tyramine → NH3 + H2O2 + 4-Hydroxyphenylacetaldehyde in the cytosol. Tyramine:oxygen oxidoreductase(deaminating)(flavin-containing) (EC 1.4.3.21, 1.4.3.4, 1.4.3.6), encoded by CYAN7425_RS08270.

Dioxin degradation
- NADH + O2 + 2 H+ + SALC → H2O + NAD + CO2 + Catechol in the cytosol. salicylate,NADH:oxygen oxidoreductase (1-hydroxylating, decarboxylating) (EC 1.14.13.1), encoded by CYAN7425_RS06560.

Oxidoreduction of electron transfer metabolites
- NADH [cytosol] + 4.5 H+ [cytosol] + Ubiquinone-8 [cytosol] ⇌ NAD [cytosol] + 3.5 H+ [extracellular space] + Ubiquinol-8 [cytosol]. NADH dehydrogenase (ubiquinone-8 & 3.5 protons) (EC 1.6.5.3), encoded by (CYAN7425_RS22140 and CYAN7425_RS19480 and CYAN7425_RS19485 and CYAN7425_RS08210 and CYAN7425_RS15630 and CYAN7425_RS07240 and CYAN7425_RS07245 and CYAN7425_RS15720) or CYAN7425_RS24625.

rubber biosynthesis
- Isopentenyldiphosphate + Farnesyldiphosphate → PPi + H+ + trans,trans,cis-Geranylgeranyl diphosphate in the cytosol. Farnesyl diphosphate:Isopentenyl diphosphate farnesyl cistransferase (EC 2.5.1.-), encoded by CYAN7425_RS22100.

Lipid A-core biosynthesis (E. coli K-12)
- 3 H+ + kdo2-lipid a + ADP-L-glycero-D-manno-heptose → ADP + heptosyl-kdo2-lipidA in the cytosol. heptosyltransferase I (LPS core synthesis) (EC 2.4.-.-), no gene assigned.
- ADP-L-glycero-D-manno-heptose + heptosyl-kdo2-lipidA ⇌ ADP + heptosyl-heptosyl-kdo2-lipidA in the cytosol. heptosyltransferase II (LPS core synthesis) (EC 2.-.-.-), encoded by CYAN7425_RS03680 and CYAN7425_RS14775 and CYAN7425_RS17265 and CYAN7425_RS05010 and CYAN7425_RS14780.

heterolactic fermentation
- NAD + 6-Phospho-D-gluconate ⇌ NADH + CO2 + D-Ribulose5-phosphate in the cytosol. rxn11040 (EC 1.1.1.343, 1.1.1.44), encoded by CYAN7425_RS06820.

ATP biosynthesis
- ADP [cytosol] + Phosphate [cytosol] + 4 H+ [extracellular space] ⇌ H2O [cytosol] + ATP [cytosol] + 3 H+ [cytosol]. F(1)-ATPase (EC 3.6.3.14, 7.1.2.2), encoded by CYAN7425_RS23605 and CYAN7425_RS06350 and CYAN7425_RS06385 and CYAN7425_RS06375 and CYAN7425_RS06380 and CYAN7425_RS23600.

adenosylcobalamin biosynthesis II (aerobic)
- S-Adenosyl-L-methionine + UroporphyrinogenIII ⇌ S-Adenosyl-homocysteine + H+ + Precorrin 1 in the cytosol. S-adenosyl-L-methionine:uroporphyrinogen-III C-methyltransferase (EC 2.1.1.107), encoded by CYAN7425_RS16415 and CYAN7425_RS22790.
- S-Adenosyl-L-methionine + Precorrin 1 ⇌ S-Adenosyl-homocysteine + Precorrin 2 in the cytosol. S-adenosyl-L-methionine:precorrin-1 C-methyltransferase (EC 2.1.1.107), encoded by CYAN7425_RS16415 and CYAN7425_RS22790.

D-Alanine metabolism
- L-Alanine ⇌ D-Alanine in the cytosol. alanine racemase (EC 5.1.1.1), encoded by CYAN7425_RS02355.
- ATP + 2 D-Alanine → ADP + Phosphate + H+ + Ala-Ala in the cytosol. D-AlanineD-Alanine ligase (ADP-forming) (EC 6.3.2.4), no gene assigned.

Butanoate metabolism
- ATP + CoA + Acetoacetate → PPi + AMP + H+ + Acetoacetyl-CoA in the cytosol. Acetoacetate:CoA ligase (AMP-forming) (EC 6.2.1.16), encoded by CYAN7425_RS14055 and CYAN7425_RS13165 and CYAN7425_RS25625 and CYAN7425_RS23435 and CYAN7425_RS05555.

superpathway of methylglyoxal degradation
- D-Lactate + Ubiquinone-8 → Pyruvate + Ubiquinol-8 in the cytosol. D-lactate dehydrogenase (EC 1.1.-.-, 1.1.2.4, 1.1.5.-), encoded by CYAN7425_RS12445.

aerobic respiration I (cytochrome c)
- NADH + H+ + Ubiquinone-8 → NAD + Ubiquinol-8 in the cytosol. dihydronicotinamide adenine dinucleotide-coenzyme Q reductase (EC 1.6.5.2, 1.6.5.3, 1.6.5.9), encoded by CYAN7425_RS06145.
- Succinate + Ubiquinone-8 ⇌ Fumarate + Ubiquinol-8 in the cytosol. fumarate reductase complex (i.e. FRD, involved in anaerobic respiration, repressed in aerobic respiration) (EC 1.3.5.1, 1.3.99.1), encoded by CYAN7425_RS06755 or (CYAN7425_RS05315 and CYAN7425_RS06755).

Pentose and glucuronate interconversions
- H2O + D-Xylonolactone → H+ + D-Xylonate in the cytosol. D-Xylonolactone lactonohydrolase (EC 3.1.1.68), encoded by CYAN7425_RS07985.

ophiobolin F biosynthesis
- Isopentenyldiphosphate + Geranylgeranyl diphosphate → PPi + H+ + pendp in the cytosol. geranylgeranyl-diphosphate:isopentenyl-diphosphate transtransferase (EC 2.5.1.81), encoded by CYAN7425_RS22770.

enterobacterial common antigen biosynthesis
- UDP-N-acetylglucosamine + Undecaprenylphosphate ⇌ UMP + Undecaprenyl diphospho N-acetyl-glucosamine in the cytosol. UDP-N-acetyl-D-glucosamine:undecaprenyl-phosphate N-acetyl-D-glucosamine phosphotransferase (EC 2.7.8.33), encoded by CYAN7425_RS07290.

Quinone Biosynthesis
- Isopentenyldiphosphate + pendp → PPi + H+ + all-trans-Hexaprenyl diphosphate in the cytosol. PPTT (EC 2.5.1.-, 2.5.1.33), encoded by CYAN7425_RS22770.

long-chain fatty acid activation
- ATP + CoA + ocdca → PPi + AMP + H+ + strcoa in the cytosol. acyl-coenzyme A ligase (EC 6.2.1.3), encoded by CYAN7425_RS14055 and CYAN7425_RS13165 and CYAN7425_RS25625 and CYAN7425_RS23435 and CYAN7425_RS05555.
- ATP + CoA + Myristic acid → PPi + AMP + H+ + Myristoyl-CoA in the cytosol. acyl-coenzyme A ligase (EC 6.2.1.3), encoded by CYAN7425_RS14055 and CYAN7425_RS13165 and CYAN7425_RS25625 and CYAN7425_RS23435 and CYAN7425_RS05555.

Biotin metabolism
- ATP + CO2 + 7-8-Diaminononanoate → ADP + Phosphate + 3 H+ + Dethiobiotin in the cytosol. 7,8-Diaminononanoate:carbon-dioxide cyclo-ligase (EC 6.3.3.3), encoded by CYAN7425_RS05765.
- L-Alanine + H+ + Pimeloyl-CoA → CoA + CO2 + 8-Amino-7-oxononanoate in the cytosol. 6-Carboxyhexanoyl-CoA:L-alanine C-carboxyhexanoyltransferase (decarboxylating) (EC 2.3.1.47), encoded by CYAN7425_RS01395.

Valine, leucine, and isoleucine metabolism
- NAD + 3-Hydroxyisobutyrate ⇌ NADH + H+ + 3-Oxo-2-methylpropanoate in the cytosol. 3-Hydroxy-2-methylpropanoate:NAD+ oxidoreductase (EC 1.1.1.31), encoded by CYAN7425_RS14050.
- NAD + 2-Isopropylmalate → NADH + CO2 + 4MOP in the cytosol. 3-isopropylmalate dehydrogenase, no gene assigned.

Carbon fixation pathways in prokaryotes
- Fumarate + FADH2 → FAD + Succinate + H+ in the cytosol. Succinate:(acceptor) oxidoreductase (EC 1.3.99.1), encoded by CYAN7425_RS05315 and CYAN7425_RS06755.

Channel-type facilitator
- H+ [extracellular space] + K+ [cytosol] ⇌ H+ [cytosol] + K+ [extracellular space]. potassium transport out via proton antiport (EC 2.A.37.-.-), encoded by CYAN7425_RS14745 or (CYAN7425_RS14750 and CYAN7425_RS22650).

Styrene degradation
- H2O + Acrylamide → NH3 + Acrylate in the cytosol. AMID5 (EC 3.5.1.4), encoded by CYAN7425_RS08805.

Biosynthesis of siderophore group nonribosomal peptides
- Isochorismate → Pyruvate + SALC in the cytosol. isochorismate pyruvate-lyase (salicylate-forming) (EC 4.2.99.21), encoded by CYAN7425_RS15140.

Nucleotide Metabolism
- AMP + Triphosphate ⇌ ADP + PPi in the cytosol. adenylate kinase (Inorganic triphosphate), encoded by CYAN7425_RS05465.

arsenic detoxification (mammals)
- Arsenite [cytosol] ⇌ Arsenite [extracellular space]. arsenite transporter via uniport, encoded by CYAN7425_RS24840.

superpathway of histidine, purine, and pyrimidine biosynthesis
- S-Dihydroorotate + Ubiquinone-8 → Orotate + Ubiquinol-8 in the cytosol. (S)-dihydroorotate:quinone oxidoreductase (EC 1.3.3.1, 1.3.5.2), encoded by CYAN7425_RS03085.

Transport, Outer Membrane Porin
- K+ [extracellular space] ⇌ K+ [cytosol]. Potassium uptake (EC 1.A.1.-.-), encoded by CYAN7425_RS20755 and CYAN7425_RS13375 and CYAN7425_RS07935 and CYAN7425_RS23985 and CYAN7425_RS01625.

Tryptophan metabolism
- H2O + Indole-3-acetamide → NH3 + Indoleacetate in the cytosol. Indole-3-acetamide amidohydrolase (EC 3.5.1.4), encoded by CYAN7425_RS08805.

sedoheptulose bisphosphate bypass
- ATP + Sedoheptulose7-phosphate ⇌ ADP + H+ + Sedoheptulose 1,7-bisphosphate in the cytosol. ATP:Sedoheptulose 7-phosphate 1-phosphotransferase (EC 2.7.1.11), encoded by CYAN7425_RS21735 and CYAN7425_RS12075.

superpathway of purine nucleotides de novo biosynthesis II
- ATP + Formate + GAR → ADP + Phosphate + H+ + N-Formyl-GAR in the cytosol. glycinamide ribonucleotide transformylase (EC 2.1.2.-), encoded by CYAN7425_RS25970.

pentose phosphate pathway (oxidative branch) I
- NADP + D-glucose-6-phosphate ⇌ NADPH + H+ + 6-phospho-D-glucono-1-5-lactone in the cytosol. D-glucose-6-phosphate:NADP+ 1-oxidoreductase (EC 1.1.1.363, 1.1.1.49), encoded by CYAN7425_RS15780.

Fatty acid activation
- ATP + CoA + octadecenoate → PPi + AMP + Octadecenoyl-CoA in the cytosol. fatty-acid--CoA ligase (octadecenoate), encoded by CYAN7425_RS14055 and CYAN7425_RS13165 and CYAN7425_RS25625 and CYAN7425_RS23435 and CYAN7425_RS05555.

Fatty acid synthesis
- 15 NADPH + Acetyl-CoA + 22 H+ + 8 Malonyl-CoA → 7 H2O + 15 NADP + 9 CoA + 8 CO2 + octadecenoate in the cytosol. b-ketoacyl synthetase (n-C18:1), no gene assigned.

L-lysine biosynthesis I
- Pyruvate + L-Aspartate4-semialdehyde → 2 H2O + H+ + Dihydrodipicolinate in the cytosol. L-Aspartate-4-semialdehyde hydro-lyase (adding pyruvate and cyclizing) (EC 4.2.1.52), no gene assigned.

Toluene degradation
- H2O + NADP + p-Hydroxybenzaldehyde → NADPH + 2 H+ + 4-Hydroxybenzoate in the cytosol. 4-Hydroxybenzaldehyde:NADP+ oxidoreductase (EC 1.2.1.7), no gene assigned.

Lipids
- 12 NADPH + Acetyl-CoA + 17 H+ + 6 Malonyl-CoA → 5 H2O + 12 NADP + 7 CoA + 6 CO2 + Myristic acid in the cytosol. b-ketoacyl synthetase (n-C14:0), no gene assigned.